A KEGG organism pathway
Organism: Cyclonatronum proteinivorum (Prokaryotes > Bacteria > Balneolota > Cyclonatronum)
Genes are placed on KEGG's reference pathway by orthology. The organism may not use every step.

Reaction sequence 1:
1) Acetyl-[acyl-carrier protein] + Malonyl-[acyl-carrier protein] => Acetoacetyl-[acp]. Acetyl-[acyl-carrier protein] + Malonyl-[acyl-carrier protein] <=> Acetoacetyl-[acp] + CO2 + Acyl-carrier protein (R04355, EC 2.3.1.179). Catalysed by 3-oxoacyl-[acyl-carrier-protein] synthase II: CYPRO_2294.
2) Acetoacetyl-[acp] <=> (3R)-3-Hydroxybutanoyl-[acyl-carrier protein]. (3R)-3-Hydroxybutanoyl-[acyl-carrier protein] + NADP+ <=> Acetoacetyl-[acp] + NADPH + H+ (R04533, EC 1.1.1.100). Catalysed by 3-oxoacyl-[acyl-carrier protein] reductase: CYPRO_0729, CYPRO_2292.
3) (3R)-3-Hydroxybutanoyl-[acyl-carrier protein] <=> But-2-enoyl-[acyl-carrier protein]. (3R)-3-Hydroxybutanoyl-[acyl-carrier protein] <=> But-2-enoyl-[acyl-carrier protein] + H2O (R04428, EC 4.2.1.59). Catalysed by 3-hydroxyacyl-[acyl-carrier-protein] dehydratase: CYPRO_2955.
4) But-2-enoyl-[acyl-carrier protein] <=> Butyryl-[acp]. Butyryl-[acp] + NAD+ <=> But-2-enoyl-[acyl-carrier protein] + NADH + H+ (R04429, EC 1.3.1.9). Catalysed by enoyl-[acyl-carrier protein] reductase I: CYPRO_2804; enoyl-[acyl-carrier protein] reductase II: CYPRO_1861. Alternatively: Butyryl-[acp] + NADP+ <=> But-2-enoyl-[acyl-carrier protein] + NADPH + H+ (R04430, EC 1.3.1.10). Catalysed by enoyl-[acyl-carrier protein] reductase I: CYPRO_2804.
5) Butyryl-[acp] + Malonyl-[acyl-carrier protein] => 3-Oxohexanoyl-[acp]. Butyryl-[acp] + Malonyl-[acyl-carrier protein] <=> 3-Oxohexanoyl-[acp] + CO2 + Acyl-carrier protein (R04952, EC 2.3.1.179). Catalysed by 3-oxoacyl-[acyl-carrier-protein] synthase II: CYPRO_2294.
6) 3-Oxohexanoyl-[acp] <=> (3R)-3-Hydroxyhexanoyl-[acyl-carrier protein]. (3R)-3-Hydroxyhexanoyl-[acyl-carrier protein] + NADP+ <=> 3-Oxohexanoyl-[acp] + NADPH + H+ (R04953, EC 1.1.1.100). Catalysed by 3-oxoacyl-[acyl-carrier protein] reductase: CYPRO_0729, CYPRO_2292.
7) (3R)-3-Hydroxyhexanoyl-[acyl-carrier protein] <=> trans-Hex-2-enoyl-[acp]. (3R)-3-Hydroxyhexanoyl-[acyl-carrier protein] <=> trans-Hex-2-enoyl-[acp] + H2O (R04954, EC 4.2.1.59). Catalysed by 3-hydroxyacyl-[acyl-carrier-protein] dehydratase: CYPRO_2955.
8) trans-Hex-2-enoyl-[acp] <=> Hexanoyl-[acp]. Hexanoyl-[acp] + NAD+ <=> trans-Hex-2-enoyl-[acp] + NADH + H+ (R04955, EC 1.3.1.9). Catalysed by enoyl-[acyl-carrier protein] reductase I: CYPRO_2804; enoyl-[acyl-carrier protein] reductase II: CYPRO_1861. Alternatively: Hexanoyl-[acp] + NADP+ <=> trans-Hex-2-enoyl-[acp] + NADPH + H+ (R04956, EC 1.3.1.10). Catalysed by enoyl-[acyl-carrier protein] reductase I: CYPRO_2804.
9) Hexanoyl-[acp] + Malonyl-[acyl-carrier protein] => 3-Oxooctanoyl-[acp]. Hexanoyl-[acp] + Malonyl-[acyl-carrier protein] <=> 3-Oxooctanoyl-[acp] + CO2 + Acyl-carrier protein (R04957, EC 2.3.1.179). Catalysed by 3-oxoacyl-[acyl-carrier-protein] synthase II: CYPRO_2294.
10) 3-Oxooctanoyl-[acp] <=> (3R)-3-Hydroxyoctanoyl-[acyl-carrier protein]. (3R)-3-Hydroxyoctanoyl-[acyl-carrier protein] + NADP+ <=> 3-Oxooctanoyl-[acp] + NADPH + H+ (R04536, EC 1.1.1.100). Catalysed by 3-oxoacyl-[acyl-carrier protein] reductase: CYPRO_0729, CYPRO_2292.
11) (3R)-3-Hydroxyoctanoyl-[acyl-carrier protein] <=> trans-Oct-2-enoyl-[acp]. (3R)-3-Hydroxyoctanoyl-[acyl-carrier protein] <=> trans-Oct-2-enoyl-[acp] + H2O (R04537, EC 4.2.1.59). Catalysed by 3-hydroxyacyl-[acyl-carrier-protein] dehydratase: CYPRO_2955.
12) trans-Oct-2-enoyl-[acp] <=> Octanoyl-[acp]. Octanoyl-[acp] + NAD+ <=> trans-Oct-2-enoyl-[acp] + NADH + H+ (R04958, EC 1.3.1.9). Catalysed by enoyl-[acyl-carrier protein] reductase I: CYPRO_2804; enoyl-[acyl-carrier protein] reductase II: CYPRO_1861. Alternatively: Octanoyl-[acp] + NADP+ <=> trans-Oct-2-enoyl-[acp] + NADPH + H+ (R04959, EC 1.3.1.10). Catalysed by enoyl-[acyl-carrier protein] reductase I: CYPRO_2804.
13) Octanoyl-[acp] + Malonyl-[acyl-carrier protein] => 3-Oxodecanoyl-[acp]. Octanoyl-[acp] + Malonyl-[acyl-carrier protein] <=> 3-Oxodecanoyl-[acp] + CO2 + Acyl-carrier protein (R04960, EC 2.3.1.179). Catalysed by 3-oxoacyl-[acyl-carrier-protein] synthase II: CYPRO_2294.
14) 3-Oxodecanoyl-[acp] <=> (3R)-3-Hydroxydecanoyl-[acyl-carrier protein]. (3R)-3-Hydroxydecanoyl-[acyl-carrier protein] + NADP+ <=> 3-Oxodecanoyl-[acp] + NADPH (R04534, EC 1.1.1.100). Catalysed by 3-oxoacyl-[acyl-carrier protein] reductase: CYPRO_0729, CYPRO_2292.
15) (3R)-3-Hydroxydecanoyl-[acyl-carrier protein] <=> trans-Dec-2-enoyl-[acp]. (3R)-3-Hydroxydecanoyl-[acyl-carrier protein] <=> trans-Dec-2-enoyl-[acp] + H2O (R04535, EC 4.2.1.59). Catalysed by 3-hydroxyacyl-[acyl-carrier-protein] dehydratase: CYPRO_2955.
16) trans-Dec-2-enoyl-[acp] <=> Decanoyl-[acp]. Decanoyl-[acp] + NAD+ <=> trans-Dec-2-enoyl-[acp] + NADH + H+ (R04961, EC 1.3.1.9). Catalysed by enoyl-[acyl-carrier protein] reductase I: CYPRO_2804; enoyl-[acyl-carrier protein] reductase II: CYPRO_1861. Alternatively: Decanoyl-[acp] + NADP+ <=> trans-Dec-2-enoyl-[acp] + NADPH + H+ (R04962, EC 1.3.1.10). Catalysed by enoyl-[acyl-carrier protein] reductase I: CYPRO_2804.
17) Decanoyl-[acp] + Malonyl-[acyl-carrier protein] => 3-Oxododecanoyl-[acp]. Decanoyl-[acp] + Malonyl-[acyl-carrier protein] <=> 3-Oxododecanoyl-[acp] + CO2 + Acyl-carrier protein (R04963, EC 2.3.1.179). Catalysed by 3-oxoacyl-[acyl-carrier-protein] synthase II: CYPRO_2294.
18) 3-Oxododecanoyl-[acp] <=> (3R)-3-Hydroxydodecanoyl-[acyl-carrier protein]. (3R)-3-Hydroxydodecanoyl-[acyl-carrier protein] + NADP+ <=> 3-Oxododecanoyl-[acp] + NADPH + H+ (R04964, EC 1.1.1.100). Catalysed by 3-oxoacyl-[acyl-carrier protein] reductase: CYPRO_0729, CYPRO_2292.
19) (3R)-3-Hydroxydodecanoyl-[acyl-carrier protein] <=> trans-Dodec-2-enoyl-[acp]. (3R)-3-Hydroxydodecanoyl-[acyl-carrier protein] <=> trans-Dodec-2-enoyl-[acp] + H2O (R04965, EC 4.2.1.59). Catalysed by 3-hydroxyacyl-[acyl-carrier-protein] dehydratase: CYPRO_2955.
20) trans-Dodec-2-enoyl-[acp] <=> Dodecanoyl-[acyl-carrier protein]. Dodecanoyl-[acyl-carrier protein] + NAD+ <=> trans-Dodec-2-enoyl-[acp] + NADH + H+ (R04724, EC 1.3.1.9). Catalysed by enoyl-[acyl-carrier protein] reductase I: CYPRO_2804; enoyl-[acyl-carrier protein] reductase II: CYPRO_1861. Alternatively: Dodecanoyl-[acyl-carrier protein] + NADP+ <=> trans-Dodec-2-enoyl-[acp] + NADPH + H+ (R04725, EC 1.3.1.10). Catalysed by enoyl-[acyl-carrier protein] reductase I: CYPRO_2804.
21) Dodecanoyl-[acyl-carrier protein] + Malonyl-[acyl-carrier protein] => 3-Oxotetradecanoyl-[acp]. Dodecanoyl-[acyl-carrier protein] + Malonyl-[acyl-carrier protein] <=> 3-Oxotetradecanoyl-[acp] + CO2 + Acyl-carrier protein (R04726, EC 2.3.1.179). Catalysed by 3-oxoacyl-[acyl-carrier-protein] synthase II: CYPRO_2294.
22) 3-Oxotetradecanoyl-[acp] <=> (3R)-3-Hydroxytetradecanoyl-[acyl-carrier protein]. (3R)-3-Hydroxytetradecanoyl-[acyl-carrier protein] + NADP+ <=> 3-Oxotetradecanoyl-[acp] + NADPH + H+ (R04566, EC 1.1.1.100). Catalysed by 3-oxoacyl-[acyl-carrier protein] reductase: CYPRO_0729, CYPRO_2292.
23) (3R)-3-Hydroxytetradecanoyl-[acyl-carrier protein] <=> trans-Tetradec-2-enoyl-[acp]. (3R)-3-Hydroxytetradecanoyl-[acyl-carrier protein] <=> trans-Tetradec-2-enoyl-[acp] + H2O (R04568, EC 4.2.1.59). Catalysed by 3-hydroxyacyl-[acyl-carrier-protein] dehydratase: CYPRO_2955.
24) trans-Tetradec-2-enoyl-[acp] <=> Tetradecanoyl-[acp]. Tetradecanoyl-[acp] + NAD+ <=> trans-Tetradec-2-enoyl-[acp] + NADH + H+ (R04966, EC 1.3.1.9). Catalysed by enoyl-[acyl-carrier protein] reductase I: CYPRO_2804; enoyl-[acyl-carrier protein] reductase II: CYPRO_1861. Alternatively: Tetradecanoyl-[acp] + NADP+ <=> trans-Tetradec-2-enoyl-[acp] + NADPH + H+ (R04967, EC 1.3.1.10). Catalysed by enoyl-[acyl-carrier protein] reductase I: CYPRO_2804.
25) Tetradecanoyl-[acp] + Malonyl-[acyl-carrier protein] => 3-Oxohexadecanoyl-[acp]. Tetradecanoyl-[acp] + Malonyl-[acyl-carrier protein] <=> 3-Oxohexadecanoyl-[acp] + CO2 + Acyl-carrier protein (R04968, EC 2.3.1.179). Catalysed by 3-oxoacyl-[acyl-carrier-protein] synthase II: CYPRO_2294.
26) 3-Oxohexadecanoyl-[acp] <=> (3R)-3-Hydroxypalmitoyl-[acyl-carrier protein]. (3R)-3-Hydroxypalmitoyl-[acyl-carrier protein] + NADP+ <=> 3-Oxohexadecanoyl-[acp] + NADPH + H+ (R04543, EC 1.1.1.100). Catalysed by 3-oxoacyl-[acyl-carrier protein] reductase: CYPRO_0729, CYPRO_2292.
27) (3R)-3-Hydroxypalmitoyl-[acyl-carrier protein] <=> trans-Hexadec-2-enoyl-[acp]. (3R)-3-Hydroxypalmitoyl-[acyl-carrier protein] <=> trans-Hexadec-2-enoyl-[acp] + H2O (R04544, EC 4.2.1.59). Catalysed by 3-hydroxyacyl-[acyl-carrier-protein] dehydratase: CYPRO_2955.
28) trans-Hexadec-2-enoyl-[acp] <=> Hexadecanoyl-[acp]. Hexadecanoyl-[acp] + NAD+ <=> trans-Hexadec-2-enoyl-[acp] + NADH + H+ (R04969, EC 1.3.1.9). Catalysed by enoyl-[acyl-carrier protein] reductase I: CYPRO_2804; enoyl-[acyl-carrier protein] reductase II: CYPRO_1861. Alternatively: Hexadecanoyl-[acp] + NADP+ <=> trans-Hexadec-2-enoyl-[acp] + NADPH + H+ (R04970, EC 1.3.1.10). Catalysed by enoyl-[acyl-carrier protein] reductase I: CYPRO_2804.

Reaction sequence 2 (genes listed for only part of it):
1) Acetyl-CoA <=> Malonyl-CoA. ATP + Acetyl-CoA + HCO3- <=> ADP + Orthophosphate + Malonyl-CoA (R00742, EC 6.4.1.2). Catalysed by acetyl-CoA carboxylase, biotin carboxylase subunit: CYPRO_1170, CYPRO_2097; acetyl-CoA carboxylase carboxyl transferase subunit alpha: CYPRO_1522; acetyl-CoA carboxylase carboxyl transferase subunit beta: CYPRO_1619; acetyl-CoA carboxylase biotin carboxyl carrier protein: CYPRO_1169.
2) Malonyl-CoA => Malonyl-[acyl-carrier protein]. Malonyl-CoA + Acyl-carrier protein <=> CoA + Malonyl-[acyl-carrier protein] (R01626, EC 2.3.1.39). Catalysed by [acyl-carrier-protein] S-malonyltransferase: CYPRO_2291.
3) From the substrate of step 1: Acetyl-CoA => Acetyl-[acyl-carrier protein]. Reaction R01624. No gene is listed for this step.
4) Acetyl-[acyl-carrier protein] + Malonyl-[acyl-carrier protein] => Acetoacetyl-[acp]. Reaction R04355 (CYPRO_2294), as in step 1 of reaction sequence 1.
Alternative to steps 3-4: Acetyl-CoA + Malonyl-[acyl-carrier protein] => Acetoacetyl-[acp]. Acetyl-CoA + Malonyl-[acyl-carrier protein] <=> Acetoacetyl-[acp] + CoA + CO2 (R10707, EC 2.3.1.180). Catalysed by 3-oxoacyl-[acyl-carrier-protein] synthase III: CYPRO_0730, CYPRO_2418, CYPRO_1736, CYPRO_2290.

Further reactions:
Hexadecanoic acid => Palmitoyl-CoA. ATP + Hexadecanoic acid + CoA <=> AMP + Palmitoyl-CoA + Diphosphate (R01280, EC 6.2.1.3). Catalysed by long-chain-fatty-acid---CoA ligase: CYPRO_2024, CYPRO_2318.
Acyl-[acyl-carrier protein] + Malonyl-[acyl-carrier protein] => 3-Oxoacyl-[acyl-carrier protein]. Acyl-[acyl-carrier protein] + Malonyl-[acyl-carrier protein] <=> 3-Oxoacyl-[acyl-carrier protein] + CO2 + Acyl-carrier protein (R02768, EC 2.3.1.179). Catalysed by 3-oxoacyl-[acyl-carrier-protein] synthase II: CYPRO_2294.
3-Oxoacyl-[acyl-carrier protein] <=> (3R)-3-Hydroxyacyl-[acyl-carrier protein]. (3R)-3-Hydroxyacyl-[acyl-carrier protein] + NADP+ <=> 3-Oxoacyl-[acyl-carrier protein] + NADPH + H+ (R02767, EC 1.1.1.100). Catalysed by 3-oxoacyl-[acyl-carrier protein] reductase: CYPRO_0729, CYPRO_2292.
(3R)-3-Hydroxyacyl-[acyl-carrier protein] <=> trans-2,3-Dehydroacyl-[acyl-carrier protein]. (3R)-3-Hydroxyacyl-[acyl-carrier protein] <=> trans-2,3-Dehydroacyl-[acyl-carrier protein] + H2O (R10208, EC 4.2.1.59). Catalysed by 3-hydroxyacyl-[acyl-carrier-protein] dehydratase: CYPRO_2955.
trans-2,3-Dehydroacyl-[acyl-carrier protein] <=> Acyl-[acyl-carrier protein]. Acyl-[acyl-carrier protein] + NAD+ <=> trans-2,3-Dehydroacyl-[acyl-carrier protein] + NADH + H+ (R01403, EC 1.3.1.9). Catalysed by enoyl-[acyl-carrier protein] reductase I: CYPRO_2804; enoyl-[acyl-carrier protein] reductase II: CYPRO_1861.
trans-2,3-Dehydroacyl-[acyl-carrier protein] <=> Acyl-[acyl-carrier protein]. Acyl-[acyl-carrier protein] + NADP+ <=> trans-2,3-Dehydroacyl-[acyl-carrier protein] + NADPH + H+ (R01404, EC 1.3.1.10). Catalysed by enoyl-[acyl-carrier protein] reductase I: CYPRO_2804.
Hexadecanoyl-[acp] + Malonyl-[acyl-carrier protein] => 3-Oxostearoyl-[acp]. Hexadecanoyl-[acp] + Malonyl-[acyl-carrier protein] <=> 3-Oxostearoyl-[acp] + Acyl-carrier protein + CO2 (R07762, EC 2.3.1.179). Catalysed by 3-oxoacyl-[acyl-carrier-protein] synthase II: CYPRO_2294.
3-Oxostearoyl-[acp] <=> (3R)-3-Hydroxyoctadecanoyl-[acyl-carrier protein]. 3-Oxostearoyl-[acp] + NADPH + H+ <=> (3R)-3-Hydroxyoctadecanoyl-[acyl-carrier protein] + NADP+ (R07763, EC 1.1.1.100). Catalysed by 3-oxoacyl-[acyl-carrier protein] reductase: CYPRO_0729, CYPRO_2292.
(3R)-3-Hydroxyoctadecanoyl-[acyl-carrier protein] <=> (2E)-Octadecenoyl-[acp]. (3R)-3-Hydroxyoctadecanoyl-[acyl-carrier protein] <=> (2E)-Octadecenoyl-[acp] + H2O (R07764, EC 2.3.1.-, 4.2.1.-). Catalysed by 3-hydroxyacyl-[acyl-carrier-protein] dehydratase: CYPRO_2955.
(2E)-Octadecenoyl-[acp] <=> Octadecanoyl-[acyl-carrier protein]. (2E)-Octadecenoyl-[acp] + NADH + H+ <=> Octadecanoyl-[acyl-carrier protein] + NAD+ (R07765, EC 1.3.1.9). Catalysed by enoyl-[acyl-carrier protein] reductase I: CYPRO_2804; enoyl-[acyl-carrier protein] reductase II: CYPRO_1861.
Long-chain fatty acid => Long-chain acyl-CoA. ATP + Long-chain fatty acid + CoA <=> AMP + Diphosphate + Long-chain acyl-CoA (R00390, EC 6.2.1.3). Catalysed by long-chain-fatty-acid---CoA ligase: CYPRO_2024, CYPRO_2318.

Other genes on the map:
CYPRO_2419: acyl carrier protein [K02078]
CYPRO_2293: acyl carrier protein [K02078]

The pathway described above: Fatty acid biosynthesis - Cyclonatronum proteinivorum
KEGG pathway cprv00061
Class: Metabolism > Lipid metabolism

Modules complete in this genome:
beta-Oxidation, acyl-CoA synthesis (M00086)
Fatty acid biosynthesis, initiation (M00082)
Fatty acid biosynthesis, elongation (M00083)
